MapMan bin: Solute transport > primary active transport > P-type ATPase superfamily > P2 family > ACA P2B-type calcium cation-transporting ATPase
Species: Cyanidioschyzon merolae
Database: MapMan bin assignment (Mercator4 X4, Ensembl Plants 39)
Identifier: 24.1.2.2.2
Parent bin: Solute transport > primary active transport > P-type ATPase superfamily > P2 family

Genes assigned to this bin (1):
- CYME_CMQ379C (calcium-transporting ATPase, plasma membrane type)
